A KEGG organism pathway
Organism: Coregonus clupeaformis (lake whitefish) (Eukaryotes > Animals > Fishes > other Teleostei)
Genes are placed on KEGG's reference pathway by orthology. The organism may not use every step.

Reactions
- L-Selenocysteine => L-Alanine + Hydrogen selenide. L-Selenocysteine + Reduced acceptor <=> Hydrogen selenide + L-Alanine + Acceptor (R03599, EC 4.4.1.16). Catalysed by selenocysteine lyase: scly (121551172).
- Hydrogen selenide => Selenophosphoric acid. ATP + Hydrogen selenide + H2O <=> AMP + Selenophosphoric acid + Orthophosphate (R03595, EC 2.7.9.3). Catalysed by selenide, water dikinase: 121576357.
- O-Phosphoseryl-tRNA(Sec) + Selenophosphoric acid => L-Selenocysteinyl-tRNA(Sec). O-Phosphoseryl-tRNA(Sec) + Selenophosphoric acid + H2O <=> L-Selenocysteinyl-tRNA(Sec) + 2 Orthophosphate (R08224, EC 2.9.1.2). Catalysed by O-phospho-L-seryl-tRNASec:L-selenocysteinyl-tRNA synthase: sepsecs (121571239).
- Selenate => Adenylyl selenate. ATP + Selenate <=> Diphosphate + Adenylyl selenate (R04929, EC 2.7.7.4). Catalysed by 3'-phosphoadenosine 5'-phosphosulfate synthase: 121533229, 121553347, 121580651.
- Se-Methyl-L-selenocysteine => Methaneselenol. Se-Methyl-L-selenocysteine + H2O <=> Pyruvate + Ammonia + Methaneselenol (R09366, EC 4.4.1.1, 4.4.1.13). Catalysed by kynurenine---oxoglutarate transaminase / cysteine-S-conjugate beta-lyase / glutamine---phenylpyruvate transaminase: 121534148, kyat1 (121582103); cystathionine gamma-lyase: 121533631, 121576833.
- Se-Methyl-L-selenocysteine => Methylselenopyruvate. Se-Methyl-L-selenocysteine + 4-Methylthio-2-oxobutanoic acid <=> Methylselenopyruvate + L-Methionine (R09373, EC 2.6.1.-). Catalysed by kynurenine---oxoglutarate transaminase / cysteine-S-conjugate beta-lyase / glutamine---phenylpyruvate transaminase: 121534148, kyat1.
- L-Selenocystathionine => Selenohomocysteine. L-Selenocystathionine + H2O <=> Selenohomocysteine + Ammonia + Pyruvate (R04941, EC 4.4.1.13). Catalysed by kynurenine---oxoglutarate transaminase / cysteine-S-conjugate beta-lyase / glutamine---phenylpyruvate transaminase: 121534148, kyat1.
- Selenohomocysteine => L-Selenomethionine. Selenohomocysteine + 5-Methyltetrahydropteroyltri-L-glutamate <=> L-Selenomethionine + Tetrahydropteroyltri-L-glutamate (R09365, EC 2.1.1.13). Catalysed by 5-methyltetrahydrofolate--homocysteine methyltransferase: 121578450.
- L-Selenomethionine => Methaneselenol. L-Selenomethionine + H2O <=> Methaneselenol + Ammonia + 2-Oxobutanoate (R04770, EC 4.4.1.1). Catalysed by cystathionine gamma-lyase: 121533631, 121576833.
- L-Selenomethionine => Selenomethionyl-tRNA(Met). ATP + L-Selenomethionine + tRNA(Met) <=> AMP + Diphosphate + Selenomethionyl-tRNA(Met) (R04773, EC 6.1.1.10). Catalysed by methionyl-tRNA synthetase: mars2 (121540770), mars1 (121574790).
- L-Seryl-tRNA(Sec) => O-Phosphoseryl-tRNA(Sec). L-Seryl-tRNA(Sec) + ATP <=> O-Phosphoseryl-tRNA(Sec) + ADP (R08223, EC 2.7.1.164). Catalysed by O-phosphoseryl-tRNA(Sec) kinase: 121578424.

The pathway described above: Selenocompound metabolism - Coregonus clupeaformis (lake whitefish)
KEGG pathway cclu00450
Class: Metabolism > Metabolism of other amino acids
